Bacterial cellulose biosynthesis in Achromobacter insuavis

Class: Glycan metabolism. Proteins placed by automatic annotation (unreviewed entries).

Member: cellulose synthase (UDP-forming) (EC 2.4.1.12). Genes: bcsA (LMG26845_06200, A0A6J5BVH6)
  [(1->4)-beta-D-glucosyl](n) + UDP-alpha-D-glucose = [(1->4)-beta-D-glucosyl](n+1) + UDP + H(+) [RHEA:19929]
Other members. Genes: bepA_7 (LMG26845_03963, A0A6J5AMR4), bcsB_1 (LMG26845_03960, A0A6J5AMY3), bcsB_2 (LMG26845_03961, A0A6J5ATJ8)
